Butanoate metabolism - Pseudomonas tensinigenes
KEGG pathway ptz00650
Organism: Pseudomonas tensinigenes (Prokaryotes > Bacteria > other Gammaproteobacteria > Pseudomonas)
Derived from the reference map by orthology, which does not show that the pathway is active here.
Class: Metabolism > Carbohydrate metabolism

GABA (gamma-Aminobutyrate) shunt (module M00027, partly present)
(1) L-Glutamate => 4-Aminobutanoate. Reaction R00261. No gene is listed for this step.
(2) 4-Aminobutanoate <=> Succinate semialdehyde. 4-Aminobutanoate + 2-Oxoglutarate <=> Succinate semialdehyde + L-Glutamate (R01648, EC 2.6.1.19). Catalysed by 4-aminobutyrate aminotransferase / (S)-3-amino-2-methylpropionate transaminase / 5-aminovalerate transaminase: gabT (HU718_017685); 5-aminovalerate/4-aminobutyrate aminotransferase: gabT (HU718_001930).
(3) Succinate semialdehyde => Succinate. Succinate semialdehyde + NAD+ + H2O <=> Succinate + NADH + H+ (R00713, EC 1.2.1.16, 1.2.1.24). Catalysed by succinate-semialdehyde dehydrogenase / glutarate-semialdehyde dehydrogenase: gabD (HU718_001925), HU718_015275, HU718_017700; succinate-semialdehyde dehydrogenase: HU718_012690. Alternatively: Succinate semialdehyde + NADP+ + H2O <=> Succinate + NADPH + H+ (R00714, EC 1.2.1.16, 1.2.1.79). Catalysed by succinate-semialdehyde dehydrogenase / glutarate-semialdehyde dehydrogenase: gabD, HU718_015275, HU718_017700; succinate-semialdehyde dehydrogenase: HU718_012690.

Ketone body biosynthesis, acetyl-CoA => acetoacetate/3-hydroxybutyrate/acetone (module M00088, partly present)
(1) Acetyl-CoA <=> Acetoacetyl-CoA. 2 Acetyl-CoA <=> CoA + Acetoacetyl-CoA (R00238, EC 2.3.1.9). Catalysed by acetyl-CoA C-acetyltransferase: HU718_004335, HU718_009960, HU718_011860, HU718_015680.
(2) Acetoacetyl-CoA + Acetyl-CoA => (S)-3-Hydroxy-3-methylglutaryl-CoA. Reaction R01978. No gene is listed for this step.
(3) (S)-3-Hydroxy-3-methylglutaryl-CoA => Acetoacetate + Acetyl-CoA. (S)-3-Hydroxy-3-methylglutaryl-CoA <=> Acetyl-CoA + Acetoacetate (R01360, EC 4.1.3.4). Catalysed by hydroxymethylglutaryl-CoA lyase: HU718_007740, HU718_019515.
(4) Acetoacetate <=> (R)-3-Hydroxybutanoate. (R)-3-Hydroxybutanoate + NAD+ <=> Acetoacetate + NADH + H+ (R01361, EC 1.1.1.30). Catalysed by 3-hydroxybutyrate dehydrogenase: hbdH (HU718_013860).
(5) From the product of step 3: Acetoacetate => Acetone. Reaction R01366. No gene is listed for this step.

Further reactions
Acetoacetate => Acetoacetyl-CoA. ATP + Acetoacetate + CoA <=> AMP + Diphosphate + Acetoacetyl-CoA (R01357, EC 6.2.1.16). Catalysed by acetoacetyl-CoA synthetase: HU718_013855.
Succinate <=> Fumarate. Quinone + Succinate <=> Hydroquinone + Fumarate (R02164, EC 1.3.5.1). Catalysed by succinate dehydrogenase flavoprotein subunit: sdhA (HU718_009290); succinate dehydrogenase iron-sulfur subunit: HU718_009295; succinate dehydrogenase cytochrome b subunit: sdhC (HU718_009280); succinate dehydrogenase membrane anchor subunit: sdhD (HU718_009285).
(R)-Malate <=> Pyruvate. (R)-Malate + NAD+ <=> Pyruvate + CO2 + NADH + H+ (R00215, EC 1.1.1.83). Catalysed by tartrate dehydrogenase/decarboxylase / D-malate dehydrogenase: HU718_017695.
Pyruvate => (S)-2-Acetolactate. (S)-2-Acetolactate + CO2 <=> 2 Pyruvate (R00226, EC 2.2.1.6). Catalysed by acetolactate synthase I/II/III large subunit: HU718_024160, HU718_025865; acetolactate synthase I/III small subunit: ilvN (HU718_025860).
(R)-Acetoin <=> (R,R)-Butane-2,3-diol. (R,R)-Butane-2,3-diol + NAD+ <=> (R)-Acetoin + NADH + H+ (R02946, EC 1.1.1.4). Catalysed by (R,R)-butanediol dehydrogenase / meso-butanediol dehydrogenase / diacetyl reductase: HU718_026620; alcohol / (R,R)-butanediol / aldehyde dehydrogenase: HU718_012335.
Diacetyl => (R)-Acetoin. (R)-Acetoin + NAD+ <=> Diacetyl + NADH + H+ (R02855, EC 1.1.1.303). Catalysed by (R,R)-butanediol dehydrogenase / meso-butanediol dehydrogenase / diacetyl reductase: HU718_026620.
Butanoyl-CoA => Crotonoyl-CoA. Butanoyl-CoA + FAD <=> FADH2 + Crotonoyl-CoA (R01175, EC 1.3.8.1). Catalysed by butyryl-CoA dehydrogenase: HU718_015675.
Crotonoyl-CoA <=> (S)-3-Hydroxybutanoyl-CoA. (S)-3-Hydroxybutanoyl-CoA <=> Crotonoyl-CoA + H2O (R03026, EC 4.2.1.17). Catalysed by enoyl-CoA hydratase: HU718_015670; 3-hydroxyacyl-CoA dehydrogenase / enoyl-CoA hydratase / 3-hydroxybutyryl-CoA epimerase: HU718_009965; 3-hydroxyacyl-CoA dehydrogenase / enoyl-CoA hydratase / 3-hydroxybutyryl-CoA epimerase / enoyl-CoA isomerase: fadB (HU718_020820).
(S)-3-Hydroxybutanoyl-CoA <=> Acetoacetyl-CoA. (S)-3-Hydroxybutanoyl-CoA + NAD+ <=> Acetoacetyl-CoA + NADH + H+ (R01975, EC 1.1.1.35). Catalysed by 3-hydroxyacyl-CoA dehydrogenase / enoyl-CoA hydratase / 3-hydroxybutyryl-CoA epimerase: HU718_009965; 3-hydroxyacyl-CoA dehydrogenase / enoyl-CoA hydratase / 3-hydroxybutyryl-CoA epimerase / enoyl-CoA isomerase: fadB.
(S)-3-Hydroxybutanoyl-CoA <=> (R)-3-Hydroxybutanoyl-CoA (R03276, EC 5.1.2.3). Catalysed by 3-hydroxyacyl-CoA dehydrogenase / enoyl-CoA hydratase / 3-hydroxybutyryl-CoA epimerase: HU718_009965; 3-hydroxyacyl-CoA dehydrogenase / enoyl-CoA hydratase / 3-hydroxybutyryl-CoA epimerase / enoyl-CoA isomerase: fadB.
(R)-3-Hydroxybutanoyl-CoA <=> Crotonoyl-CoA. (R)-3-Hydroxybutanoyl-CoA <=> Crotonoyl-CoA + H2O (R03027, EC 4.2.1.55). Catalysed by 3-hydroxybutyryl-CoA dehydratase: HU718_023585.
(R)-3-Hydroxybutanoyl-CoA <=> Poly-beta-hydroxybutyrate. n (R)-3-Hydroxybutanoyl-CoA <=> Poly-beta-hydroxybutyrate + n CoA (R04254, EC 2.3.1.304). Catalysed by poly[(R)-3-hydroxyalkanoate] polymerase subunit PhaC: phaC (HU718_002985), phaC (HU718_002995).
2-Hydroxyglutarate <=> 2-Hydroxyglutaryl-CoA. Acetyl-CoA + 2-Hydroxyglutarate <=> Acetate + 2-Hydroxyglutaryl-CoA (R04000, EC 2.8.3.12). Catalysed by glutaconate CoA-transferase, subunit B: HU718_007535.
Succinyl-CoA <=> Succinate. Succinyl-CoA + Acetate <=> Acetyl-CoA + Succinate (R10343, EC 2.8.3.18). Catalysed by succinyl-CoA:acetate CoA-transferase: HU718_001620.
meso-2,3-Butanediol <=> (S)-Acetoin. meso-2,3-Butanediol + NAD+ <=> (S)-Acetoin + NADH + H+ (R10504, EC 1.1.1.-). Catalysed by (R,R)-butanediol dehydrogenase / meso-butanediol dehydrogenase / diacetyl reductase: HU718_026620.

Other genes on the map
HU718_007530: CoA transferase subunit
HU718_011870: CoA transferase subunit
HU718_011865: CoA transferase subunit
